# Teichoic acid biosynthesis - Leuconostoc sp. C2
KEGG pathway lec00552
Organism: Leuconostoc sp. C2 (Prokaryotes > Bacteria > Bacilli > Leuconostoc)
Derived from the reference map by orthology, which does not show that the pathway is active here.
Class: Metabolism > Glycan biosynthesis and metabolism

[Reactions]
- di-trans,poly-cis-Undecaprenyl diphosphate => di-trans,poly-cis-Undecaprenyl phosphate. di-trans,poly-cis-Undecaprenyl diphosphate + H2O <=> di-trans,poly-cis-Undecaprenyl phosphate + Orthophosphate (R05627, EC 3.6.1.27). Catalysed by undecaprenyl-diphosphatase: LGMK_05865.
- D-Alanine + (DAG)1 (Glc)2 (GlcNAc)1 (Gro)2 (*)1 (P)2 => (Ala)1 (DAG)1 (Glc)2 (GlcNAc)1 (Gro)2 (*)1 (P)2. ATP + D-Alanine + G13185 <=> AMP + Diphosphate + G13186 (R12812, EC 6.1.1.13). Catalysed by D-alanine--poly(phosphoribitol) ligase subunit 1: LGMK_03725; membrane protein involved in D-alanine export: LGMK_03720; D-alanine transfer protein: LGMK_03710; D-alanine--poly(phosphoribitol) ligase subunit 2: LGMK_03715.
- D-Alanine + (DAG)1 (Gal)2 (Glc)1 (Gro)2 (*)1 (P)2 => (Ala)1 (DAG)1 (Gal)2 (Glc)1 (Gro)2 (*)1 (P)2. ATP + D-Alanine + G13192 <=> AMP + Diphosphate + G13193 (R12904, EC 6.1.1.13). Catalysed by D-alanine--poly(phosphoribitol) ligase subunit 1: LGMK_03725; membrane protein involved in D-alanine export: LGMK_03720; D-alanine transfer protein: LGMK_03710; D-alanine--poly(phosphoribitol) ligase subunit 2: LGMK_03715.
- CDP-glycerol + 4-O-[(2R)-1-Glycerophospho]-N-acetyl-beta-D-mannosaminyl-(1->4)-N-acetyl-alpha-D-glucosaminyl-diphospho-ditrans,octacis-undecaprenol => PolyGroP-WTA. n CDP-glycerol + 4-O-[(2R)-1-Glycerophospho]-N-acetyl-beta-D-mannosaminyl-(1->4)-N-acetyl-alpha-D-glucosaminyl-diphospho-ditrans,octacis-undecaprenol <=> n CMP + PolyGroP-WTA (R12861, EC 2.7.8.12). Catalysed by CDP-glycerol glycerophosphotransferase: LGMK_04290.
- D-Alanine + alpha-Glycosylated WTA => (Ala)1 (Glc)1 (GlcNAc)1 (Gro)2 (ManNAc)1 (*)1 (P)2 (PP-Und)1. ATP + D-Alanine + alpha-Glycosylated WTA <=> AMP + Diphosphate + G13180 (R12863, EC 6.1.1.13). Catalysed by D-alanine--poly(phosphoribitol) ligase subunit 1: LGMK_03725; membrane protein involved in D-alanine export: LGMK_03720; D-alanine transfer protein: LGMK_03710; D-alanine--poly(phosphoribitol) ligase subunit 2: LGMK_03715.
- CDP-ribitol + Und-PP-GlcNAc-ManNAc-GroP-RboP => PolyRboP-WTA. n CDP-ribitol + Und-PP-GlcNAc-ManNAc-GroP-RboP <=> n CMP + PolyRboP-WTA (R12865, EC 2.7.8.47). Catalysed by CDP-ribitol ribitolphosphotransferase / teichoic acid ribitol-phosphate polymerase: LGMK_03545.
- D-Alanine + beta-Glycosylated WTA => (Ala)1 (Glc)1 (GlcNAc)1 (Gro)1 (ManNAc)1 (Rib-ol)2 (*)1 (P)3 (PP-Und)1. ATP + D-Alanine + beta-Glycosylated WTA <=> AMP + Diphosphate + G13171 (R12867, EC 6.1.1.13). Catalysed by D-alanine--poly(phosphoribitol) ligase subunit 1: LGMK_03725; membrane protein involved in D-alanine export: LGMK_03720; D-alanine transfer protein: LGMK_03710; D-alanine--poly(phosphoribitol) ligase subunit 2: LGMK_03715.
- (GlcNAc)1 (Gro)2 (ManNAc)1 (P)2 (PP-Und)1 + CDP-ribitol => (GlcNAc)1 (Gro)2 (ManNAc)1 (Rib-ol)1 (*)1 (P)3 (PP-Und)1. n CDP-ribitol + G13172 <=> n CMP + G13173 (R12869, EC 2.7.8.14). Catalysed by CDP-ribitol ribitolphosphotransferase / teichoic acid ribitol-phosphate polymerase: LGMK_03545.
- D-Alanine + alpha-O-GlcNAcylated WTA => (Ala)1 (GlcNAc)2 (Gro)2 (ManNAc)1 (Rib-ol)1 (*)1 (P)3 (PP-Und)1. ATP + D-Alanine + alpha-O-GlcNAcylated WTA <=> AMP + Diphosphate + G13175 (R12871, EC 6.1.1.13). Catalysed by D-alanine--poly(phosphoribitol) ligase subunit 1: LGMK_03725; membrane protein involved in D-alanine export: LGMK_03720; D-alanine transfer protein: LGMK_03710; D-alanine--poly(phosphoribitol) ligase subunit 2: LGMK_03715.
- D-Alanine + beta-O-GlcNAcylated WTA => (Ala)1 (GlcNAc)2 (Gro)2 (ManNAc)1 (Rib-ol)1 (*)1 (P)3 (PP-Und)1. ATP + D-Alanine + beta-O-GlcNAcylated WTA <=> AMP + Diphosphate + G13177 (R12873, EC 6.1.1.13). Catalysed by D-alanine--poly(phosphoribitol) ligase subunit 1: LGMK_03725; membrane protein involved in D-alanine export: LGMK_03720; D-alanine transfer protein: LGMK_03710; D-alanine--poly(phosphoribitol) ligase subunit 2: LGMK_03715.
- D-Alanine + (GlcNAc)2 (Gro)2 (ManNAc)1 (Rib-ol)1 (*)1 (P)3 (PP-Und)1 => (Ala)1 (GlcNAc)2 (Gro)2 (ManNAc)1 (Rib-ol)1 (*)1 (P)3 (PP-Und)1. ATP + D-Alanine + G13178 <=> AMP + Diphosphate + G13179 (R12875, EC 6.1.1.13). Catalysed by D-alanine--poly(phosphoribitol) ligase subunit 1: LGMK_03725; membrane protein involved in D-alanine export: LGMK_03720; D-alanine transfer protein: LGMK_03710; D-alanine--poly(phosphoribitol) ligase subunit 2: LGMK_03715.
- Phosphatidylglycerol + Glc2-DAG => GroP-Glc2DAG. Phosphatidylglycerol + Glc2-DAG <=> 1,2-Diacyl-sn-glycerol + GroP-Glc2DAG (R12900, EC 2.7.8.20). Catalysed by lipoteichoic acid synthase: LGMK_06295, LGMK_06520.
- Phosphatidylglycerol + GroP-Glc2DAG => Polyglycerolphosphate lipoteichoic acid. n Phosphatidylglycerol + GroP-Glc2DAG <=> n 1,2-Diacyl-sn-glycerol + Polyglycerolphosphate lipoteichoic acid (R12901). Catalysed by lipoteichoic acid synthase: LGMK_06295, LGMK_06520.
- UDP-D-glucose + 1,2-Diacyl-sn-glycerol => alpha-Glc-DAG. UDP-D-glucose + 1,2-Diacyl-sn-glycerol <=> UDP + alpha-Glc-DAG (R12902, EC 2.4.1.337). Catalysed by 1,2-diacylglycerol 3-alpha-glucosyltransferase: LGMK_06540.
- Phosphatidylglycerol + GroP-Gal-Glc-DAG => Polyglycerolphosphate lipoteichoic acid. n Phosphatidylglycerol + GroP-Gal-Glc-DAG <=> n 1,2-Diacyl-sn-glycerol + Polyglycerolphosphate lipoteichoic acid (R12813). Catalysed by lipoteichoic acid synthase: LGMK_06295, LGMK_06520.

[Other genes on the map]
- LGMK_03360: transcription regulator [K01005; EC 2.7.8.-]
- LGMK_07565: transcription regulator [K01005; EC 2.7.8.-]
- LGMK_07745: transcription regulator [K01005; EC 2.7.8.-]
